Sorghum bicolor: enzymatic reactions outside pathways, EC 2.8

Source: SorghumCyc

Reactions:
- a phenolic steroid + phosphoadenosine-5'-phosphosulfate <=> steroid O sulfate + adenosine-3',5'-bisphosphate (EC 2.8.2.15; STEROID-SULFOTRANSFERASE-RXN)
   enzyme: sulfotransferase domain containing protein, encoded by Sb03g045670.1 (SB03G045670.1), Sb03g046780.1 (SB03G046780.1), Sb03g046790.1 (SB03G046790.1), Sb03g046800.1 (SB03G046800.1), Sb02g038840.1 (SB02G038840.1), Sb02g038850.1 (SB02G038850.1), Sb01g011900.1 (SB01G011900.1), Sb07g027380.1 (SB07G027380.1), Sb06g023150.1 (SB06G023150.1), Sb05g022710.1 (SB05G022710.1), Sb05g022710.2 (SB05G022710.2), Sb05g024150.1 (SB05G024150.1), Sb05g026550.1 (SB05G026550.1), Sb05g026855.1 (SB05G026855.1), Sb04g003950.1 (SB04G003950.1), Sb04g003960.1 (SB04G003960.1), Sb04g031660.1 (SB04G031660.1)
- quercetin + phosphoadenosine-5'-phosphosulfate <=> quercetin 3-sulfate + adenosine-3',5'-bisphosphate (EC 2.8.2.25; FLAVONOL-3-SULFOTRANSFERASE-RXN)
   enzyme: flavonol 3-sulfotransferase, putative, encoded by Sb07g027380.1 (SB07G027380.1), Sb06g023150.1 (SB06G023150.1), Sb05g026855.1 (SB05G026855.1), Sb05g026550.1 (SB05G026550.1), Sb05g024150.1 (SB05G024150.1), Sb05g022710.2 (SB05G022710.2), Sb05g022710.1 (SB05G022710.1), Sb04g031660.1 (SB04G031660.1), Sb04g003960.1 (SB04G003960.1), Sb04g003950.1 (SB04G003950.1), Sb03g046800.1 (SB03G046800.1), Sb03g046790.1 (SB03G046790.1), Sb03g046780.1 (SB03G046780.1), Sb03g045670.1 (SB03G045670.1), Sb02g038850.1 (SB02G038850.1), Sb02g038840.1 (SB02G038840.1), Sb01g011900.1 (SB01G011900.1)
